Organism: Populus trichocarpa
Source: PlantGSEA

Genes (1):
Potri.014G094300

Gene set: KEGG_EXOSOME_COMPLEX_COMPONENT_RRP41
exosome complex component RRP41
